One subsystem of EMBL GEMs Sinomicrobium oceani CGMCC 1 12145, a genome-scale metabolic model of Sinomicrobium oceani CGMCC 1 12145: 4 reactions and 3 genes.
The model file names no subsystems; reactions are grouped by the subsystem or pathway that their identifiers have in BiGG, VMH, KEGG or MetaCyc, so a group may be only a fragment of its pathway.

- DCMP + H+ + H2O <-> DUMP + Ammonium in the cytosol. DCMP deaminase (EC 3.5.4.12), encoded by WP_072316663.1.
- Cytidine + ITP -> CMP + H+ + IDP in the cytosol. ITP:cytidine 5'-phosphotransferase (EC 2.7.1.48), encoded by WP_072315363.1.
- H+ + IDP + Phosphoenolpyruvate -> ITP + Pyruvate in the cytosol. Pyruvate kinase(5) (EC 2.7.1.40), encoded by WP_072316770.1.
- ITP + Uridine -> H+ + IDP + UMP in the cytosol. Uridine kinase (ITP:Uridine) (EC 2.7.1.48), encoded by WP_072315363.1.

Genes: WP_072316663.1, WP_072315363.1, WP_072316770.1

Subsystem: Pyrimidine metabolism